# Vesicle trafficking > post-Golgi trafficking > vesicle tethering > GARP/EARP complexes > EARP-specific component Syndetin-like

Organism: Carpinus fangiana
Source: MapMan bin assignment (PLAZA 5.0)

Genes assigned to this bin (1):
- Cfa010130

Identifier: 22.3.4.8.5
Parent bin: Vesicle trafficking > post-Golgi trafficking > vesicle tethering > GARP/EARP complexes
